FMN biosynthesis in Plasmodium ovale wallikeri

Class: Cofactor biosynthesis. Proteins placed by automatic annotation (unreviewed entries).

Other members. Genes: POVWA1_035450 (A0A1A8Z0E4)
